Pathway: Biosynthesis of unsaturated fatty acids - Actinomadura citrea
KEGG pathway acir01040
Organism: Actinomadura citrea (Prokaryotes > Bacteria > Actinomycetota > Actinomadura)
Projected from a reference pathway through KEGG orthologs, so not all of it need apply to this organism.
Class: Metabolism > Lipid metabolism

Reactions
  (6Z,9Z,12Z,15Z,18Z,21Z)-Tetracosahexaenoyl-CoA => (2E,6Z,9Z,12Z,15Z,18Z,21Z)-Tetracosaheptaenoyl-CoA. (6Z,9Z,12Z,15Z,18Z,21Z)-Tetracosahexaenoyl-CoA + Oxygen <=> (2E,6Z,9Z,12Z,15Z,18Z,21Z)-Tetracosaheptaenoyl-CoA + Hydrogen peroxide (R07934, EC 1.3.3.6). Catalysed by acyl-CoA oxidase: OG979_38420.
  (6Z,9Z,12Z,15Z,18Z)-Tetracosapentaenoyl-CoA => (2E,6Z,9Z,12Z,15Z,18Z)-Tetracosahexaenoyl-CoA. (6Z,9Z,12Z,15Z,18Z)-Tetracosapentaenoyl-CoA + Oxygen <=> (2E,6Z,9Z,12Z,15Z,18Z)-Tetracosahexaenoyl-CoA + Hydrogen peroxide (R07950, EC 1.3.3.6). Catalysed by acyl-CoA oxidase: OG979_38420.
  Palmitoyl-CoA => Hexadecanoic acid. Palmitoyl-CoA + H2O <=> CoA + Hexadecanoic acid (R01274, EC 3.1.2.20). Catalysed by acyl-CoA thioesterase II: tesB (OG979_08925), OG979_34075.
  Octadecanoyl-[acyl-carrier protein] => Oleoyl-[acyl-carrier protein]. Octadecanoyl-[acyl-carrier protein] + 2 Reduced ferredoxin + Oxygen + 2 H+ <=> Oleoyl-[acyl-carrier protein] + 2 Oxidized ferredoxin + 2 H2O (R03370, EC 1.14.19.2). Catalysed by acyl-[acyl-carrier protein] desaturase: OG979_07510.
  Stearoyl-CoA => Oleoyl-CoA. Stearoyl-CoA + 2 Ferrocytochrome b5 + Oxygen + 2 H+ <=> Oleoyl-CoA + 2 Ferricytochrome b5 + 2 H2O (R02222, EC 1.14.19.1). Catalysed by stearoyl-CoA desaturase (Delta-9 desaturase): OG979_11115, OG979_28355.
  Links Stearoyl-CoA and Oleoyl-CoA. Stearoyl-CoA + NADPH + H+ + Oxygen <=> Oleoyl-CoA + NADP+ + 2 H2O (R12048, EC 1.14.19.-). Catalysed by NADPH-dependent stearoyl-CoA 9-desaturase: OG979_21220.
  Palmitoyl-CoA => Palmitoleoyl-CoA. Palmitoyl-CoA + 2 Ferrocytochrome b5 + Oxygen + 2 H+ <=> Palmitoleoyl-CoA + 2 Ferricytochrome b5 + 2 H2O (R12173, EC 1.14.19.1). Catalysed by stearoyl-CoA desaturase (Delta-9 desaturase): OG979_11115, OG979_28355.
